EMBL GEMs Mastigocladus laminosus UU774: genome-scale metabolic model of Mastigocladus laminosus UU774
Built automatically with CarveMe from the RefSeq genome (Machado et al. 2018, PMID 30192979).

The model has 1473 reactions, 1094 metabolites and 768 genes. Metabolites by compartment: cytosol 784, periplasm 177, extracellular space 133.
The model file names no subsystems; reactions are grouped by the subsystem or pathway that their identifiers have in BiGG, VMH, KEGG or MetaCyc, so a group may be only a fragment of its pathway.

Subsystems (reactions, genes):
- Exchange and demand reactions: 135, 0
- Cofactor and Prosthetic Group Biosynthesis: 130, 113
- Glycerophospholipid metabolism: 106, 14
- Cell Envelope Biosynthesis: 106, 42
- Transport, Inner Membrane: 102, 41
- Alternate Carbon Metabolism: 77, 59
- Transport, Outer Membrane Porin: 77, 3
- Nucleotide Salvage Pathway: 66, 57
- Membrane Lipid Metabolism: 44, 13
- Transport: 42, 37
- Arginine and proline metabolism: 36, 30
- Murein Recycling: 33, 18
- Inorganic Ion Transport and Metabolism: 33, 38
- Transport, extracellular: 27, 10
- Purine and Pyrimidine Biosynthesis: 23, 31
- Glycolysis / Gluconeogenesis: 21, 40
- PHAs Metabolism: 20, 2
- Valine, leucine, and isoleucine metabolism: 20, 23
- Transport, Outer Membrane: 18, 6
- Reactions with no subsystem: 17, 16
- Tyrosine, Tryptophan, and Phenylalanine Metabolism: 17, 25
- Cysteine Metabolism: 14, 23
- Histidine metabolism: 13, 16
- Folate Metabolism: 12, 10
- Threonine and Lysine Metabolism: 12, 17
- Methionine Metabolism: 11, 12
- Oxidative Phosphorylation: 11, 17
- Murein Biosynthesis: 11, 4
- Pyruvate metabolism: 10, 10
- Nitrogen metabolism: 10, 8
- Membrane Metabolism: 10, 4
- Pentose phosphate pathway: 10, 15
- Glycine and Serine Metabolism: 9, 9
- Lysine metabolism: 8, 4
- Amino acids and related molecules: 7, 4
- Anaplerotic Reactions: 7, 8
- 4 hydroxyphenylacetate catabolism: 6, 3
- Tyrosine metabolism: 6, 3
- Citric Acid Cycle: 6, 9
- Vitamins and Cofactor Biosynthesis: 6, 6
- Phosphate and sulfur: 6, 1
- Aromatic Compounds Degradation, B Ketoadipate pathway: 5, 2
- Alanine and Aspartate Metabolism: 5, 11
- Carbohydrates and related molecules: 5, 2
- Aromatic Compound degradation: 5, 1
- Amino Acid Metabolism: 4, 4
- Methylglyoxal Metabolism: 4, 6
- Glutamate metabolism: 4, 8
- Glyoxylate Metabolism: 4, 6
- Lipids: 3, 2
- Fatty Acid Degradation: 3, 4
- Riboflavin metabolism: 3, 5
- Butanoate metabolism: 3, 4
- TCA cycle: 3, 4
- Sulfur metabolism: 3, 1
- Membrane bioenergetics: 3, 1
- Terpenoid backbone biosynthesis: 3, 2
- Fatty acid activation: 3, 2
- Galactose metabolism: 3, 0
- Glycolysis: 2, 1
- Thiamine metabolism: 2, 3
- Glycerolipid metabolism: 2, 2
- Redox Metabolism: 2, 2
- Glycine, serine and threonine metabolism: 2, 1
- Other Amino Acid Metabolism: 2, 2
- Pyrimidine metabolism: 2, 0
- Fatty Acid Metabolism: 2, 0
- Folate biosynthesis: 2, 1
- Fructose and mannose metabolism: 2, 3
- Glyoxylate and dicarboxylate metabolism: 2, 4
- Glycine, serine, alanine, and threonine metabolism: 2, 2
- Central Metabolism: 2, 3
- Starch and sucrose metabolism: 2, 1
- Photosynthesis: 2, 2
- Propanoate metabolism: 2, 1
- NAD Metabolism: 2, 3
- Biomass and maintenance functions: 2, 3
- Respiration: 2, 2
- Nucleotides and nucleic acids: 2, 1
- Glycogen and sucrose metabolism: 2, 2
- Xylan Metabolism: 2, 1
- Carbohydrate Metabolism: 1, 1
- Pyruvate Met: 1, 1
- Purine metabolism (De novo): 1, 2
- IMP Biosynthesis: 1, 2
- Urea cycle/amino group metabolism: 1, 1
- Nucleotide Metabolism: 1, 2
- Valine, leucine and isoleucine degradation: 1, 0
- Fatty acid synthesis: 1, 0
- Respiratory chain: 1, 2
- Channel-type facilitator: 1, 1
- Polyprenyl Metabolism: 1, 1
- Inositol phosphate metabolism: 1, 2
- 1 2 Propanediol Catabolism: 1, 1
- Inositol Metabolism: 1, 1
- Nicotinate and nicotinamide metabolism: 1, 1
- Other: 1, 0
- Nitrite metabolism: 1, 1
- Glutathione metabolism: 1, 2
- Calvin cycle/Pentose phosphate pathway: 1, 1
- Vitamin B6 metabolism: 1, 2
- Pyridoxine Metabolism: 1, 1
- Carbon fixation: 1, 0
- Sulfur Cysteine and methionine metabolism: 1, 1
- Lipopolysaccharide biosynthesis: 1, 0
- Cofactor and Prosthetic Group Metabolism: 1, 2
- Tryptophan metabolism: 1, 2
- Aminosugar metabolism: 1, 1
- Transport, ABC system: 1, 5

Biomass reaction Biomass reaction: 0.000215957 10-Formyltetrahydrofolate + 0.497466 L-Alanine + 0.000215957 S-Adenosyl-L-methionine + 0.286451 L-Arginine + 0.233442 L-Asparagine + 0.233442 L-Aspartate + 52.4155 ATP + 0.00504062 Calcium + 0.00504062 Chloride + 0.000557809 Coenzyme A + 9.68419e-05 Co2+ + 0.129292 CTP + 0.000686609 Cu2+ + 0.0886878 L-Cysteine + 0.0253397 DATP + 0.0261638 DCTP + 0.0261638 DGTP + 0.0253397 DTTP + 0.000215957 Flavin adenine dinucleotide oxidized + 0.00650293 Fe2+ + 0.00756142 Fe3+ + 0.254849 L-Glutamine + 0.254849 L-Glutamate + 0.59329 Glycine + 0.208303 GTP + 47.0666 H2O + 0.0917461 L-Histidine + 0.281354 L-Isoleucine + 0.189029 Potassium + 0.436303 L-Leucine + 0.332324 L-Lysine + 0.148832 L-Methionine + 0.00840103 Magnesium + 0.000215957 5,10-Methylenetetrahydrofolate + 0.000669178 Mn2+ + 9.68419e-05 Menaquinol 8 + 0.00177318 Nicotinamide adenine dinucleotide + 0.000432883 Nicotinamide adenine dinucleotide phosphate + 0.179414 L-Phenylalanine + 0.214074 L-Proline + 0.000215957 Pyridoxal 5'-phosphate + 0.000215957 Riboflavin + 0.208977 L-Serine + 0.004201 Sulfate + 0.000215957 5,6,7,8-Tetrahydrofolate + 0.000215957 Thiamine diphosphate + 0.245675 L-Threonine + 0.0550478 L-Tryptophan + 0.133541 L-Tyrosine + 0.0968419 Undecaprenyl-diphospho-N-acetylmuramoyl-(N-acetylglucosamine)-L-ala-D-glu-meso-2,6-diaminopimeloyl-D-ala-D-ala + 0.139553 UTP + 0.409798 L-Valine + 0.000330231 Zinc => 52.2462 ADP + 52.2462 H+ + 52.242 Phosphate + 0.749462 Diphosphate